A KEGG organism pathway
Organism: Streptomyces drozdowiczii (Prokaryotes > Bacteria > Actinomycetota > Streptomyces)
Projected from a reference pathway through KEGG orthologs, so not all of it need apply to this organism.

## Genes
NEH16_15755: single-stranded DNA-binding protein [K03111]
NEH16_21055: single-stranded DNA-binding protein [K03111]
recF (NEH16_15910): DNA replication/repair protein RecF [K03629]
recO (NEH16_21795): DNA repair protein RecO [K03584]
recR (NEH16_16965): recombination mediator RecR [K06187]
recA (NEH16_07610): recombinase RecA [K03553]
polA (NEH16_24210): DNA polymerase I [K02335; EC 2.7.7.7]
ruvA (NEH16_26540): Holliday junction branch migration protein RuvA [K03550]
ruvC (NEH16_26535): crossover junction endodeoxyribonuclease RuvC [K01159; EC 3.1.21.10]
recG (NEH16_08620): ATP-dependent DNA helicase RecG [K03655; EC 5.6.2.4]
NEH16_20950: ATP-dependent RecD-like DNA helicase [K03581; EC 3.1.11.5]
dnaE (NEH16_23805): DNA polymerase III subunit alpha [K02337; EC 2.7.7.7]
dnaN (NEH16_15900): DNA polymerase III subunit beta [K02338; EC 2.7.7.7]
dnaN (NEH16_16935): DNA polymerase III subunit beta [K02338; EC 2.7.7.7]
NEH16_15165: DNA polymerase III subunit gamma and tau [K02343; EC 2.7.7.7]
holA (NEH16_21645): DNA polymerase III subunit delta [K02340; EC 2.7.7.7]
NEH16_17250: DNA polymerase III subunit delta' [K02341; EC 2.7.7.7]
NEH16_05530: 3'-5' exonuclease [K02342; EC 2.7.7.7]
NEH16_24955: DEDDh family exonuclease [K02342; EC 2.7.7.7]
NEH16_26460: 3'-5' exonuclease [K02342; EC 2.7.7.7]

This pathway is Homologous recombination - Streptomyces drozdowiczii.
KEGG pathway sdrz03440
Class: Genetic Information Processing > Replication and repair

Homologous recombination (HR) is essential for the accurate repair of DNA double-strand breaks (DSBs), potentially lethal lesions. HR takes place in the late S-G2 phase of the cell cycle and involves the generation of a single-stranded region of DNA, followed by strand invasion, formation of a Holliday junction, DNA synthesis using the intact strand as a template, branch migration and resolution. It is investigated that RecA/Rad51 family proteins play a central role. The breast cancer susceptibility protein Brca2 and the RecQ helicase BLM (Bloom syndrome mutated) are tumor suppressors that maintain genome integrity, at least in part, through HR.
